glycine biosynthesis III

Organism: Camptotheca acuminata
Source: CacuminataCyc enzyme list, placed on PMN pathways by enzyme name (computationally predicted pathway/genome database)

Identifier: GLYSYN-ALA-PWY
Pathway class: Glycine Biosynthesis
Evidence in the reference record: computational

Summary (from the reference record of this pathway):
General Background

Saccharomyces cerevisiae can biosynthesize glycine via three different pathways.

When the cells are grown with glucose as the carbon source, two alternative pathways operate. In one pathway L-threonine aldolase, encoded by GLY1, produces glycine from L-threonine (which is produced from the glycolytic intermediate oxaloacetate) (see glycine biosynthesis IV). In the other pathway glycine is formed from L-serine (a product of 3-phospho-D-glycerate, another glycolytic intermediate) via two serine hydroxymethyltransferases - a cytosolic enzyme (SHMT2) and a mitochondrial enzyme (SHMT1) (see glycine biosynthesis I). The two isoforms are reported to work in opposite directions, depending on the culture conditions [PMID 9398220].

When the cells are grown with a non-fermentable carbon source, such as ethanol and acetate, glycine is produced from glyoxylate, a product of the glyoxylate cycle, by the enzyme alanine--glyoxylate aminotransferase 1 (see glycine biosynthesis III).

About This Pathway

alanine--glyoxylate aminotransferase 1 is one of three different enzymes used for glycine synthesis in Saccharomyces cerevisiae. This enzyme is active only during growth on non-fermentable carbon sources, and enables Saccharomyces cerevisiae to grow on ethanol as sole carbon source, by alleviating the need for glycolytic intermediates as the precursors for glycine [PMID 14745783].

Alanine--glyoxylate transaminase is widely distributed, and has been documented in archaea, bacteria and eukaryota.

Reaction steps:
1. glyoxylate + L-alanine <=> glycine + pyruvate (EC 2.6.1.44; ALANINE--GLYOXYLATE-AMINOTRANSFERASE-RXN)
   enzyme: serine--pyruvate aminotransferase, encoded by CACGENE11243, CACGENE15044, CACGENE00516, CACGENE19988, CACGENE05910, CACGENE06941, CACGENE07192

Genes (7): CACGENE11243, CACGENE15044, CACGENE00516, CACGENE19988, CACGENE05910, CACGENE06941, CACGENE07192
